Trehalose biosynthesis in Brucella pseudogrignonensis

Class: Glycan biosynthesis. Proteins placed by automatic annotation (unreviewed entries).

Member: alpha,alpha-trehalose-phosphate synthase (UDP-forming) (EC 2.4.1.15). Genes: otsA (CEV34_3306, A0A256GA67)
  D-glucose 6-phosphate + UDP-alpha-D-glucose = alpha,alpha-trehalose 6-phosphate + UDP + H(+) [RHEA:18889]
Member: trehalose-phosphatase (EC 3.1.3.12). Genes: otsB (CEV34_3305, A0A256GA32)
  alpha,alpha-trehalose 6-phosphate + H2O = alpha,alpha-trehalose + phosphate [RHEA:23420]
